A6K7Z9
Organism: Rattus norvegicus (translated from human by orthology)
Identifier: A6K7Z9

Regulation collected from pathway and interaction resources:
1. A0A8I5YBM1 acts on A6K7Z9 [CellChatDB, CellTalkDB, Cellinker, Fantom5, HPRD, InnateDB, Ramilowski2015, connectomeDB2020, iTALK; PMID 12847263]
2. Hook3 inhibits A6K7Z9 [SIGNOR; PMID 17237231]
3. Scgb3a1 acts on A6K7Z9 [CellTalkDB, Cellinker, Fantom5, HPRD, Ramilowski2015, connectomeDB2020, iTALK; PMID 12847263]